Cellular respiration > glycolysis > cytosolic glycolysis > pyruvate kinase
Amborella trichopoda, MapMan bin assignment (PLAZA 5.0)

Identifier: 2.1.1.8
Parent bin: Cellular respiration > glycolysis > cytosolic glycolysis

Genes assigned to this bin (2):
- ATR0124G016
- ATR0068G086
